N-glycan degradation in Eutypa lata UCREL1

Class: Glycan metabolism. Proteins placed by automatic annotation (unreviewed entries).

Other members. Genes: UCREL1_625 (M7T096)
